Organism: Candidatus Pantoea carbekii. Proteins placed by automatic annotation (unreviewed entries).

Sub-pathway: L-tryptophan from chorismate
Step 1 of 5: anthranilate synthase (EC 4.1.3.27). Genes: trpE (HHS_06240, U3U8C1)
  chorismate + L-glutamine = anthranilate + pyruvate + L-glutamate + H(+) [RHEA:21732]
Step 2 of 5: anthranilate phosphoribosyltransferase (EC 2.4.2.18). Genes: trpD (HHS_06220, U3U803)
  N-(5-phospho-beta-D-ribosyl)anthranilate + diphosphate = 5-phospho-alpha-D-ribose 1-diphosphate + anthranilate [RHEA:11768]
Step 4 of 5: indole-3-glycerol-phosphate synthase (EC 4.1.1.48); phosphoribosylanthranilate isomerase (EC 5.3.1.24). Genes: trpC (HHS_06210, U3U358)
  1-(2-carboxyphenylamino)-1-deoxy-D-ribulose 5-phosphate + H(+) = (1S,2R)-1-C-(indol-3-yl)glycerol 3-phosphate + CO2 + H2O [RHEA:23476]
  N-(5-phospho-beta-D-ribosyl)anthranilate = 1-(2-carboxyphenylamino)-1-deoxy-D-ribulose 5-phosphate [RHEA:21540]
Step 5 of 5: tryptophan synthase (EC 4.2.1.20). Genes: trpB (HHS_06200, U3U6K8), trpA (HHS_06190, U3U8B6)
  (1S,2R)-1-C-(indol-3-yl)glycerol 3-phosphate + L-serine = D-glyceraldehyde 3-phosphate + L-tryptophan + H2O [RHEA:10532]

Pathway: L-tryptophan biosynthesis (amino-acid biosynthesis) in Candidatus Pantoea carbekii.
